EMBL GEMs Nocardioides terrae CGMCC 1 7056: Murein Recycling
Organism: Nocardioides terrae CGMCC 1 7056
12 reactions and 10 genes.
The model file names no subsystems; reactions are grouped by the subsystem or pathway that their identifiers have in BiGG, VMH, KEGG or MetaCyc, so a group may be only a fragment of its pathway.

1. Murein D,D-endopeptidase (murein4px4p) (periplasm)
   H2O + Two disacharide linked murein units, tetrapeptide corsslinked tetrapeptide (A2pm->D-ala) (middle of chain) => Two linked disacharide tetrapeptide murein units (uncrosslinked, middle of chain)  (periplasm)
   Genes: WP_091122029.1

2. Murein D,D-endopeptidase (murein5px4p) (periplasm)
   H2O + Two disacharide linked murein units, pentapeptide crosslinked tetrapeptide (A2pm->D-ala) (middle of chain) => Two linked disacharide pentapeptide and tetrapeptide murein units (uncrosslinked, middle of chain)  (periplasm)
   Genes: WP_091122029.1

3. Murein L,D-endopeptidase (murein5px3p) (periplasm)
   H2O + Two disacharide linked murein units, pentapeptide corsslinked tripeptide (A2pm->A2pm) (middle of chain) => Two linked disacharide pentapeptide and tripeptide murein units (uncrosslinked, middle of chain)  (periplasm)
   Genes: WP_091120817.1 or WP_091121407.1

4. Murein lytic transglycosylase (murein4p3p) (periplasm)
   Two linked disacharide tetrapeptide and tripeptide murein units (uncrosslinked, middle of chain) => N-Acetyl-D-glucosamine(anhydrous)N-Acetylmuramyl-tripeptide + N-Acetyl-D-glucosamine(anhydrous)N-Acetylmuramyl-tetrapeptide  (periplasm)

5. N-Acetyl-D-glucosamine(anhydrous)N-Acetylmuramyl-tripeptide amidase (periplasm)
   N-Acetyl-D-glucosamine(anhydrous)N-Acetylmuramyl-tripeptide + H2O => L-alanine-D-glutamate-meso-2,6-diaminoheptanedioate + N-Acetyl-D-glucosamine(anhydrous)N-Acetylmuramic acid  (periplasm)

6. Tripeptide (LalaDgluMdap) transport via ABC system (periplasm)
   ATP [cytosol] + H2O [cytosol] + L-alanine-D-glutamate-meso-2,6-diaminoheptanedioate [periplasm] => L-alanine-D-glutamate-meso-2,6-diaminoheptanedioate [cytosol] + ADP [cytosol] + H+ [cytosol] + Phosphate [cytosol]
   Genes: WP_091124105.1 and WP_091124109.1 and WP_091125156.1 and WP_091125160.1 and WP_091125402.1

7. L-alanyl-gamma-D-glutamyl-meso-diaminopimelate hydrolase
   L-alanine-D-glutamate-meso-2,6-diaminoheptanedioate + H2O => Meso-2,6-Diaminoheptanedioate + L-alanine-D-glutamate  (cytosol)
   Genes: WP_091119620.1

8. L-alanyl-gamma-glutamate epimerase, EC 5.1.1.20
   L-alanine-D-glutamate <=> L-alanine-L-glutamate  (cytosol)
   Genes: WP_091125033.1

9. L-alanyl-gamma-L-glutamate peptidase, EC 3.4.13.18
   L-alanine-L-glutamate + H2O => L-Alanine + L-Glutamate  (cytosol)

10. UDP-N-acetylmuramate:L-alanyl-gamma-D-glutamyl-meso-diaminopimelate ligase
   L-alanine-D-glutamate-meso-2,6-diaminoheptanedioate + ATP + UDP-N-acetylmuramate => ADP + H+ + Phosphate + UDP-N-acetylmuramoyl-L-alanyl-D-gamma-glutamyl-meso-2,6-diaminopimelate  (cytosol)

11. N-Acetyl-D-glucosamine(anhydrous)N-Acetylmuramyl-tetrapeptide amidase (periplasm)
   N-Acetyl-D-glucosamine(anhydrous)N-Acetylmuramyl-tetrapeptide + H2O => L-alanine-D-glutamate-meso-2,6-diaminoheptanedioate-D-alanine + N-Acetyl-D-glucosamine(anhydrous)N-Acetylmuramic acid  (periplasm)

12. Tetrapeptide L,D-carboxypeptidase (periplasm)
   L-alanine-D-glutamate-meso-2,6-diaminoheptanedioate-D-alanine + H2O => L-alanine-D-glutamate-meso-2,6-diaminoheptanedioate + D-Alanine  (periplasm)

Genes: WP_091124105.1, WP_091124109.1, WP_091125156.1, WP_091125160.1, WP_091125402.1, WP_091125033.1, WP_091119620.1, WP_091122029.1, WP_091120817.1, WP_091121407.1